# Chromatin organisation > nucleosome remodeling > SWI/SNF chromatin remodeling complexes > plant-specific components > component LUH

Organism: Solanum tuberosum
Source: MapMan bin assignment (PLAZA 5.0)

Genes assigned to this bin (3):
- LOC102584201 (transcriptional corepressor LEUNIG_HOMOLOG-like)
- LOC102600272 (transcriptional corepressor LEUNIG_HOMOLOG-like)
- PGSC0003DMG400012815

Identifier: 12.4.1.3.4
Parent bin: Chromatin organisation > nucleosome remodeling > SWI/SNF chromatin remodeling complexes > plant-specific components
